Cell cycle organisation > cell cycle control
Prasinoderma coloniale, MapMan bin assignment (PLAZA 5.0)

Identifier: 13.1
Parent bin: Cell cycle organisation
Child terms with annotated genes: Cell cycle organisation > cell cycle control > cyclin-dependent regulation (10); Cell cycle organisation > cell cycle control > regulation (11)

Cell cycle organisation > cell cycle control > cyclin-dependent regulation (10):
PRCOL_00002594 PRCOL_00005401 PRCOL_00005759 PRCOL_00002163 PRCOL_00004476 PRCOL_00001748 PRCOL_00005199 PRCOL_00004234 PRCOL_00004901 PRCOL_00002525

Cell cycle organisation > cell cycle control > regulation (11):
- PRCOL_00000447
- PRCOL_00001191
- PRCOL_00001400
- PRCOL_00001413
- PRCOL_00001859
- PRCOL_00001919
- PRCOL_00003559
- PRCOL_00004872
- PRCOL_00005520
- PRCOL_00005643
- PRCOL_00005746
